Organism: Marinobacter manganoxydans MnI7-9. Proteins placed by automatic annotation (unreviewed entries).

Member: long-chain-acyl-CoA dehydrogenase (EC 1.3.8.8); medium-chain acyl-CoA dehydrogenase (EC 1.3.8.7). Genes: KYE_09688 (G6YSR2), fadE (KYE_10394, G6YT87)
  a long-chain 2,3-saturated fatty acyl-CoA + oxidized [electron-transfer flavoprotein] + H(+) = a long-chain (2E)-enoyl-CoA + reduced [electron-transfer flavoprotein] [RHEA:17721]
  a medium-chain 2,3-saturated fatty acyl-CoA + oxidized [electron-transfer flavoprotein] + H(+) = a medium-chain (2E)-enoyl-CoA + reduced [electron-transfer flavoprotein] [RHEA:14477]
Member: acetyl-CoA C-acyltransferase (EC 2.3.1.16). Genes: fadA (KYE_14070, G6YVB9)
  an acyl-CoA + acetyl-CoA = a 3-oxoacyl-CoA + CoA [RHEA:21564]
Member: 3-hydroxyacyl-CoA dehydrogenase (EC 1.1.1.35). Genes: KYE_06221 (G6YQX3), fadB (KYE_14065, G6YVB8), KYE_20309 (G6YY87)
  a (3S)-3-hydroxyacyl-CoA + NAD(+) = a 3-oxoacyl-CoA + NADH + H(+) [RHEA:22432]
Other members. Genes: KYE_16638 (G6YWR4), KYE_17848 (G6YX99)

Pathway: fatty acid beta-oxidation (lipid metabolism) in Marinobacter manganoxydans MnI7-9.
